Riboflavin biosynthesis in Flavobacterium chilense

Class: Cofactor biosynthesis. Proteins placed by automatic annotation (unreviewed entries).

Sub-pathway: 2-hydroxy-3-oxobutyl phosphate from D-ribulose 5-phosphate
Step 1 of 1: 3,4-dihydroxy-2-butanone-4-phosphate synthase (EC 4.1.99.12). Genes: ribB (SAMN05444484_101145, A0A1M6XI74), ribB (SAMN05444484_1011044, A0A1M6ZIS3)
  D-ribulose 5-phosphate = (2S)-2-hydroxy-3-oxobutyl phosphate + formate + H(+) [RHEA:18457]

Sub-pathway: 5-amino-6-(D-ribitylamino)uracil from GTP
Step 2 of 4: diaminohydroxyphosphoribosylaminopyrimidine deaminase (EC 3.5.4.26); 5-amino-6-(5-phosphoribosylamino)uracil reductase (EC 1.1.1.193). Genes: SAMN05444484_107269 (A0A1M7KAW2)
  2,5-diamino-6-hydroxy-4-(5-phosphoribosylamino)-pyrimidine + H2O + H(+) = 5-amino-6-(5-phospho-D-ribosylamino)uracil + NH4(+) [RHEA:21868]
  5-amino-6-(5-phospho-D-ribitylamino)uracil + NADP(+) = 5-amino-6-(5-phospho-D-ribosylamino)uracil + NADPH + H(+) [RHEA:17845]

Sub-pathway: riboflavin from 2-hydroxy-3-oxobutyl phosphate and 5-amino-6-(D-ribitylamino)uracil
Step 1 of 2: 6,7-dimethyl-8-ribityllumazine synthase (EC 2.5.1.78). Genes: ribH (SAMN05444484_104199, A0A1M7GG01)
  (2S)-2-hydroxy-3-oxobutyl phosphate + 5-amino-6-(D-ribitylamino)uracil = 6,7-dimethyl-8-(1-D-ribityl)lumazine + phosphate + 2 H2O + H(+) [RHEA:26152]
